Glycerol degradation via glycerol kinase pathway in Paenarthrobacter nitroguajacolicus

Class: Polyol metabolism. Proteins placed by automatic annotation (unreviewed entries).

Sub-pathway: sn-glycerol 3-phosphate from glycerol
Step 1 of 1: glycerol kinase (EC 2.7.1.30). Genes: glpK (FQP90_03630, A0A558HBG3)
  glycerol + ATP = sn-glycerol 3-phosphate + ADP + H(+) [RHEA:21644]
